UMP biosynthesis via de novo pathway in Streptomonospora alba

Class: Pyrimidine metabolism. Proteins placed by automatic annotation (unreviewed entries).

Sub-pathway: (S)-dihydroorotate from bicarbonate
Step 1 of 3: carbamoyl-phosphate synthase (glutamine-hydrolyzing) (EC 6.3.5.5); glutaminase (EC 3.5.1.2). Genes: carA (LP52_12185, A0A0C2JII0)
  hydrogencarbonate + L-glutamine + 2 ATP + H2O = carbamoyl phosphate + L-glutamate + 2 ADP + phosphate + 2 H(+) [RHEA:18633]
  L-glutamine + H2O = L-glutamate + NH4(+) [RHEA:15889]
Step 1 of 3: carbamoyl-phosphate synthase (glutamine-hydrolyzing) (EC 6.3.5.5); carbamoyl-phosphate synthase (ammonia) (EC 6.3.4.16). Genes: carB (LP52_12180, A0A0C2FHF3)
  hydrogencarbonate + L-glutamine + 2 ATP + H2O = carbamoyl phosphate + L-glutamate + 2 ADP + phosphate + 2 H(+) [RHEA:18633]
  hydrogencarbonate + NH4(+) + 2 ATP = carbamoyl phosphate + 2 ADP + phosphate + 2 H(+) [RHEA:18029]
Step 2 of 3: aspartate carbamoyltransferase (EC 2.1.3.2). Genes: pyrB (LP52_12195, A0A0C2JPH7)
  carbamoyl phosphate + L-aspartate = N-carbamoyl-L-aspartate + phosphate + H(+) [RHEA:20013]
Step 3 of 3: dihydroorotase (EC 3.5.2.3). Genes: pyrC (LP52_12190, A0A0C2JB90)
  (S)-dihydroorotate + H2O = N-carbamoyl-L-aspartate + H(+) [RHEA:24296]

Sub-pathway: orotate from (S)-dihydroorotate (quinone route)
Step 1 of 1: dihydroorotate dehydrogenase (quinone) (EC 1.3.5.2). Genes: pyrD (LP52_19205, A0A0C2J7I9)
  (S)-dihydroorotate + a quinone = orotate + a quinol [RHEA:30187]

Sub-pathway: UMP from orotate
Step 1 of 2: orotate phosphoribosyltransferase (EC 2.4.2.10). Genes: pyrE (LP52_22815, A0A0C2JCY3)
  orotidine 5'-phosphate + diphosphate = orotate + 5-phospho-alpha-D-ribose 1-diphosphate [RHEA:10380]
Step 2 of 2: orotidine-5'-phosphate decarboxylase (EC 4.1.1.23). Genes: pyrF (LP52_12165, A0A0C2JB87)
  orotidine 5'-phosphate + H(+) = UMP + CO2 [RHEA:11596]

Not placed at a step:
Member. Genes: pyrD (LP52_12170, A0A0C2JPH2)
  (S)-dihydroorotate + A = orotate + AH2 [RHEA:18073]
